Glutamine biosynthesis in Vulcanisaeta distributa DSM 14429

Genome GCF_000148385.1 (Crenarchaeota); 6 of 6 orthologous groups present.

- GdhA, Glutamate dehydrogenase (COG0334; EC 1.4.1.2;EC 1.4.1.4): VDIS_RS09070 (WP_013336937.1, 421 aa)
  L-glutamate + NAD(+) + H2O = 2-oxoglutarate + NH4(+) + NADH + H(+); L-glutamate + NADP(+) + H2O = 2-oxoglutarate + NH4(+) + NADPH + H(+)
- GlnA, Glutamine synthetase (COG0174; EC 6.3.1.2): VDIS_RS03555 (WP_013335841.1, 442 aa)
  L-glutamate + NH4(+) + ATP = L-glutamine + ADP + phosphate + H(+)
- GltB1, Glutamate synthase domain 1 (COG0067; EC 1.4.1.13): VDIS_RS03345 (WP_013335802.1, 658 aa)
  2 L-glutamate + NADP(+) = L-glutamine + 2-oxoglutarate + NADPH + H(+)
- GltB2, Glutamate synthase domain 2 (COG0069; EC 1.4.1.13): VDIS_RS01725 (WP_013335482.1, 460 aa), VDIS_RS03340 (WP_013335801.1, 746 aa)
  2 L-glutamate + NADP(+) = L-glutamine + 2-oxoglutarate + NADPH + H(+)
- GltB3, Glutamate synthase domain 3 (COG0070; EC 1.4.1.13): VDIS_RS03345 (WP_013335802.1, 658 aa)
  2 L-glutamate + NADP(+) = L-glutamine + 2-oxoglutarate + NADPH + H(+)
- GltD, NADPH-dependent glutamate synthase small chain (COG0493; EC 1.4.1.13): VDIS_RS08500 (WP_013336822.1, 354 aa)
  2 L-glutamate + NADP(+) = L-glutamine + 2-oxoglutarate + NADPH + H(+)
